Norepinephrine Neurotransmitter Release Cycle

Organism: Gallus gallus
Source: Reactome R-GGA-181430; GO: neurotransmitter transport (GO:0006836)

Inferred computationally, by protein orthology, from the curated human pathway; names of forms and residue numbers follow that pathway's proteins.

PMID: 17478680, 17891149, 12519779

Part of: Neurotransmitter release cycle

Steps in order:

Step 1: Loading of dopamine into synaptic veiscles
Inputs: DA [cytosol]
Outputs: DA [clathrin-sculpted monoamine transport vesicle lumen]
Catalyst: SLC18A2 [clathrin-sculpted monoamine transport vesicle membrane], monoamine transmembrane transporter activity
Where:
  DA = dopaminium(1+)
PMID: 8095030, 17766642
Follows, from another pathway: Dopa is decarboxylated to dopamine (in Catecholamine biosynthesis)
Leads to: step 2
Leads on, in another pathway, to: Dopamine synaptic vesicle docking and priming (in Dopamine Neurotransmitter Release Cycle); Dopamine is oxidised to noradrenaline (in Catecholamine biosynthesis)

Step 2: Noradrenalin synaptic vesicle docking and priming
Inputs: RIMS1:UNC13B:BZRAP1:Alpha-liprin [plasma membrane] + SNAP25 {S-palmitoyl-L-cysteine at 85, S-palmitoyl-L-cysteine at 88, S-palmitoyl-L-cysteine at 90, S-palmitoyl-L-cysteine at 92} [plasma membrane] + STXBP1-1 [cytosol] + CPLX1 [cytosol] + STX1A [plasma membrane] + Noradrenalin loaded synaptic vesicle [clathrin-coated endocytic vesicle]
Outputs: Docked Noradrenalin loaded synaptic vesicle [plasma membrane]
Catalyst: Noradrenalin loaded synaptic vesicle [clathrin-coated endocytic vesicle], SNARE binding
Where:
  RIMS1:UNC13B:BZRAP1:Alpha-liprin = complex of Alpha-liprins, TSPOAP1, RIMS1, UNC13B
  Alpha-liprins = any of PPFIA1, PPFIA2, PPFIA4
  Noradrenalin loaded synaptic vesicle = complex of SYT1, RAB3A, SLC18A2, Ghost homologue of VAMP2, NAd
  NAd = (R)-noradrenaline(1+)
  Docked Noradrenalin loaded synaptic vesicle = complex of RIMS1:UNC13B:BZRAP1:Alpha-liprin, SNAP25 {S-palmitoyl-L-cysteine at 85, S-palmitoyl-L-cysteine at 88, S-palmitoyl-L-cysteine at 90, S-palmitoyl-L-cysteine at 92}, STXBP1-1, CPLX1, STX1A, Noradrenalin loaded synaptic vesicle
PMID: 15935055, 9701566, 17301226

Step 3: Uptake of Noradrenaline
Inputs: NAd [extracellular region]
Outputs: NAd [cytosol]
Catalyst: SLC22A1,SLC22A2 [plasma membrane], neurotransmitter transmembrane transporter activity
Where:
  SLC22A1,SLC22A2 = any of SLC22A2, Homologues of SLC22A1
  Homologues of SLC22A1 = any of SLC22A1, SLC22A1 (SLC22A2)
PMID: 9260930
Leads to: step 4

Step 4: Catabolism of Noradrenaline
Inputs: O2 [cytosol] + H2O [cytosol] + NAd [cytosol]
Outputs: NH3 [cytosol] + H2O2 [cytosol] + 3,4-dihydroxyphenylglycolaldehyde [cytoplasm]
Catalyst: MAOA:FAD [mitochondrial outer membrane], primary methylamine oxidase activity (EC 1.4.3.21)
Where:
  3,4-dihydroxyphenylglycolaldehyde = 3,4-dihydroxymandelaldehyde
  MAOA:FAD = complex of FAD(3-), MAOA
PMID: 8211186

Genes (16): CPLX1, MAOA, PPFIA1, PPFIA2, PPFIA4, RAB3A, RIMS1, SLC18A2, SLC22A1, SLC22A2, SNAP25, STX1A, STXBP1, SYT1, TSPOAP1, UNC13B